# Nucleotide excision repair - Croceicoccus naphthovorans
KEGG pathway cna03420
Organism: Croceicoccus naphthovorans (Prokaryotes > Bacteria > Alphaproteobacteria > Croceicoccus)
Genes are placed on KEGG's reference pathway by orthology. The organism may not use every step.
Only part of this genome's gene assignments is listed here.
Class: Genetic Information Processing > Replication and repair

[Genes]
* AB433_11750: NAD-dependent DNA ligase LigA [K01972; EC 6.5.1.2]
* AB433_15275: DNA polymerase [K02335; EC 2.7.7.7]
* AB433_06170: DNA helicase II [K03657; EC 5.6.2.4]
* AB433_17085: ATP-depentend DNA helicase [K03657; EC 5.6.2.4]
* AB433_06590: transcription-repair coupling factor [K03723; EC 5.6.2.4]
